Organism: Lotus japonicus
Source: MapMan bin assignment (MapMan store resource 543)

Genes assigned to this bin (2):
- lotjagi1g1v0329100
- lotjagi4g1v0107700

MapMan bin: RNA processing > mRNA silencing > miRNA pathway > RNA-induced silencing complex (RISC) assembly and export > AGO1-regulatory protein (SQN)
Identifier: 16.5.2.2.2
Parent bin: RNA processing > mRNA silencing > miRNA pathway > RNA-induced silencing complex (RISC) assembly and export
